MapMan bin: Cell cycle organisation > mitosis and meiosis > chromosome segregation > kinetochore proteins > NDC80 outer kinetochore complex > component NDC80
Species: Spirodela polyrhiza
Database: MapMan bin assignment (PLAZA 5.0)
Identifier: 13.3.2.3.2.1
Parent bin: Cell cycle organisation > mitosis and meiosis > chromosome segregation > kinetochore proteins > NDC80 outer kinetochore complex

Genes assigned to this bin (1):
- Spipo2G0048400
